Organism: Pseudomonas sihuiensis. Proteins placed by automatic annotation (unreviewed entries).

Sub-pathway: phosphatidylethanolamine from CDP-diacylglycerol
Step 2 of 2: phosphatidylserine decarboxylase (EC 4.1.1.65). Genes: psd (SAMN05216363_4586, A0A1H2N4W8)
  a 1,2-diacyl-sn-glycero-3-phospho-L-serine + H(+) = a 1,2-diacyl-sn-glycero-3-phosphoethanolamine + CO2 [RHEA:20828]

Pathway: phosphatidylethanolamine biosynthesis (phospholipid metabolism) in Pseudomonas sihuiensis.
